Tetrahydrofolate interconversion in Rhodohalobacter barkolensis

Class: One-carbon metabolism. Proteins placed by automatic annotation (unreviewed entries).

Member: glycine hydroxymethyltransferase (EC 2.1.2.1). Genes: glyA (CWD77_04645, A0A2N0VKN1)
  (6R)-5,10-methylene-5,6,7,8-tetrahydrofolate + glycine + H2O = (6S)-5,6,7,8-tetrahydrofolate + L-serine [RHEA:15481]
Member: methylenetetrahydrofolate reductase (NADH) (EC 1.5.1.54); methylenetetrahydrofolate reductase [NAD(P)H] (EC 1.5.1.20). Genes: CWD77_06435 (A0A2N0VLK9)
  (6S)-5-methyl-5,6,7,8-tetrahydrofolate + NAD(+) = (6R)-5,10-methylene-5,6,7,8-tetrahydrofolate + NADH + H(+) [RHEA:19821]
Member: formate--tetrahydrofolate ligase (EC 6.3.4.3). Genes: fhs (CWD77_05930, A0A2N0VLB6)
  (6S)-5,6,7,8-tetrahydrofolate + formate + ATP = (6R)-10-formyltetrahydrofolate + ADP + phosphate [RHEA:20221]
Member: methylenetetrahydrofolate dehydrogenase (NADP(+)) (EC 1.5.1.5); methenyltetrahydrofolate cyclohydrolase (EC 3.5.4.9). Genes: folD (CWD77_02550, A0A2N0VJP5)
  (6R)-5,10-methylene-5,6,7,8-tetrahydrofolate + NADP(+) = (6R)-5,10-methenyltetrahydrofolate + NADPH [RHEA:22812]
  (6R)-5,10-methenyltetrahydrofolate + H2O = (6R)-10-formyltetrahydrofolate + H(+) [RHEA:23700]
